Chorismate biosynthesis in Hymenobacter coccineus

Class: Metabolic intermediate biosynthesis. Proteins placed by automatic annotation (unreviewed entries).

Sub-pathway: chorismate from D-erythrose 4-phosphate and phosphoenolpyruvate
Step 3 of 7: 3-dehydroquinate dehydratase (EC 4.2.1.10). Genes: aroQ (BEN49_16160, A0A1G1SR31)
  3-dehydroquinate = 3-dehydroshikimate + H2O [RHEA:21096]
Step 5 of 7: shikimate kinase (EC 2.7.1.71). Genes: aroK (BEN49_21650, A0A1G1TJ69)
  shikimate + ATP = 3-phosphoshikimate + ADP + H(+) [RHEA:13121]
Step 6 of 7: 3-phosphoshikimate 1-carboxyvinyltransferase (EC 2.5.1.19). Genes: aroA (BEN49_05210, A0A1G1TK14)
  3-phosphoshikimate + phosphoenolpyruvate = 5-O-(1-carboxyvinyl)-3-phosphoshikimate + phosphate [RHEA:21256]
Step 7 of 7: chorismate synthase (EC 4.2.3.5). Genes: aroC (BEN49_22600, A0A1G1THX0)
  5-O-(1-carboxyvinyl)-3-phosphoshikimate = chorismate + phosphate [RHEA:21020]
